2561898.4 (emmamglass/ProbioticsAndWomensHealth): Phenylalanine metabolism
Organism: Candidatus Campylobacter infans
8 reactions and 5 genes.
The model file names no subsystems; reactions are grouped by the subsystem or pathway that their identifiers have in BiGG, VMH, KEGG or MetaCyc, so a group may be only a fragment of its pathway.
Identifiers like chyo:CHH_0261 are KEGG genes, often of other species, which seem to stand in for this genome's matching genes.

1. Phenylalanine Transaminase, EC 2.6.1.1, 2.6.1.5, 2.6.1.57
   L-Glutamate + Phenylpyruvate <-> 2-Oxoglutarate + L-Phenylalanine  (cytosol)
   Genes: chyo:CHH_0261 or chyo:CHH_0959

2. L-phenylalanine:oxygen oxidoreductase (decarboxylating), EC 1.11.1.21, 1.11.1.7, 1.13.12.9
   O2 + L-Phenylalanine -> H2O + CO2 + 2-Phenylacetamide  (cytosol)

3. 2-phenylacetamide amidohydrolase, EC 3.5.1.4
   2-Phenylacetamide + H2O + H+ <-> PACT + NH3  (cytosol)
   Genes: lagg:B0E33_10030

4. Phenylacetate-Coa Ligase, EC 6.2.1.30
   ATP + CoA + PACT -> Phenylacetyl-CoA + PPi + AMP + 2 H+  (cytosol)
   Genes: dba:Dbac_1405

5. 2-hydroxy-6-ketononotrienedioate hydrolase, EC 3.7.1.-, 3.7.1.14
   2-Hydroxy-6-ketononatrienedioate + H2O -> Oxopent-4-enoate + H+ + Fumarate  (cytosol)
   Genes: crx:CRECT_1183

6. 2-Hydroxy-6-Oxonona-2,4-Diene-1,9-Dioate Succinylhydrolase, EC 3.7.1.-, 3.7.1.14
   2-Hydroxy-6-oxonona-2,4-diene-1,9-dioate + H2O -> Succinate + H+ + Oxopent-4-enoate  (cytosol)
   Genes: crx:CRECT_1183

7. (S)-3-hydroxyacyl-CoA:NAD+ oxidoreductase, EC 1.1.1.157, 1.1.1.35
   (3S)-3-Hydroxyadipyl-CoA + NAD <-> 3-Oxoadipyl-CoA + NADH + H+  (cytosol)

8. Succinyl-CoA:acetyl-CoA C-acyltransferase, EC 2.3.1.-, 2.3.1.16, 2.3.1.174
   Acetyl-CoA + Succinyl-CoA <-> 3-Oxoadipyl-CoA + CoA  (cytosol)

Genes: lagg:B0E33_10030, chyo:CHH_0261, chyo:CHH_0959, dba:Dbac_1405, crx:CRECT_1183